Aminosugar metabolism in Pantoea sp YR343
Subsystem of AGORA2 Pantoea sp YR343, a genome-scale metabolic model of Pantoea sp YR343, version 2.01. It holds 14 reactions and 17 genes.
Reactions are grouped by the subsystem they have in other AGORA2 strains.

1. Hexosaminidase, EC 3.2.1.52
   N,N-diacetylchitobiose + H2O <=> 2 N-acetyl-D-glucosamine  (cytoplasm)
   Genes: PMI39_RS07160 or PMI39_RS09030

2. UDP-N-Acetylglucosamine Diphosphorylase, EC 2.7.7.23
   N-Acetyl-D-glucosamine 1-phosphate + H+ + UTP => Diphosphate + UDP-N-acetyl-alpha-D-glucosamine(2-)  (cytoplasm)
   Genes: PMI39_RS13510 and PMI39_RS13510

3. UDP-N-acetylglucosamine 2-epimerase, EC 5.1.3.14
   UDP-N-acetyl-alpha-D-glucosamine(2-) <=> UDP-N-acetyl-D-mannosamine  (cytoplasm)
   Genes: PMI39_RS11315

4. UDP-N-acetyl-D-mannosamine oxidoreductase, EC 1.1.1.336
   H2O + 2 NAD+ + UDP-N-acetyl-D-mannosamine => 3 H+ + 2 NADH + UDP-N-acetyl-D-mannosaminouronate  (cytoplasm)
   Genes: PMI39_RS11320

5. UDP-N-acetyl-D-glucosamine 2-epimerase (Hydrolysis), EC 3.2.1.183, 5.1.3.14, 5.1.3.7
   H2O + UDP-N-acetyl-alpha-D-glucosamine(2-) <=> N-acetyl-D-mannosamine + H+ + UDP  (cytoplasm)
   Genes: PMI39_RS11315

6. N-Acetyl-D-Mannosamine Kinase, EC 2.7.1.60
   N-acetyl-D-mannosamine + ATP => N-acetyl-D-mannosamine 6-phosphate(2-) + ADP + H+  (cytoplasm)
   Genes: PMI39_RS16620

7. N-acetylmannosamine 6-phosphate epimerase, EC 5.1.3.9
   N-acetyl-D-mannosamine 6-phosphate(2-) <=> N-acetyl-D-glucosamine 6-phosphate(2-)  (cytoplasm)
   Genes: PMI39_RS01480

8. N-Acetylglucosamine-6-Phosphate Deacetylase, EC 3.5.1.25
   N-acetyl-D-glucosamine 6-phosphate(2-) + H2O => Acetate + D-Glucosamine 6-phosphate  (cytoplasm)
   Genes: PMI39_RS11935 or PMI39_RS14265

9. Glucosamine-6-Phosphate Deaminase, EC 3.5.99.6
   D-Glucosamine 6-phosphate + H2O => D-Fructose 6-phosphate + Ammonium  (cytoplasm)
   Genes: PMI39_RS14260 or PMI39_RS11930

10. Glutamine-Fructose-6-Phosphate Transaminase, EC 2.6.1.16
   D-Fructose 6-phosphate + L-glutamine => D-Glucosamine 6-phosphate + L-glutamate  (cytoplasm)
   Genes: PMI39_RS13505

11. UDP-N-Acetylglucosamine 4-Epimerase, EC 5.1.3.7
   UDP-N-acetyl-alpha-D-glucosamine(2-) <=> UDP-N-acetyl-D-galactosamine(2-)  (cytoplasm)
   Genes: PMI39_RS09040 or PMI39_RS08815

12. UDP-N-acetylglucosamine acyltransferase, EC 2.3.1.129
   (R)-3-Hydroxytetradecanoyl-[acyl-carrier protein] + UDP-N-acetyl-alpha-D-glucosamine(2-) <=> acyl carrier protein + UDP-3-O-(3-hydroxytetradecanoyl)-N-acetylglucosamine  (cytoplasm)
   Genes: PMI39_RS17750

13. UDP-N-acetylglucosamine 1-carboxyvinyltransferase (EC 2.5.1.7)
   Phosphoenolpyruvate + UDP-N-acetyl-alpha-D-glucosamine(2-) <=> phosphate + UDP-N-acetyl-3-O-(1-carboxyvinyl)-D-glucosamine  (cytoplasm)
   Genes: PMI39_RS07420

14. UDPgalactopyranose mutase, EC 5.4.99.9
   UDP-D-galactose(2-) => UDP-D-galacto-1,4-furanose  (cytoplasm)
   Genes: PMI39_RS08800

Genes: PMI39_RS11935, PMI39_RS14265, PMI39_RS07160, PMI39_RS09030, PMI39_RS01480, PMI39_RS16620, PMI39_RS14260, PMI39_RS11930, PMI39_RS13505, PMI39_RS11320, PMI39_RS11315, PMI39_RS09040, PMI39_RS08815, PMI39_RS17750, PMI39_RS07420, PMI39_RS13510, PMI39_RS08800